Thiamine metabolism - Pandoraea apista
KEGG pathway papi00730
Organism: Pandoraea apista (Prokaryotes > Bacteria > Betaproteobacteria > Pandoraea)
Genes are placed on KEGG's reference pathway by orthology. The organism may not use every step.
Class: Metabolism > Metabolism of cofactors and vitamins

Thiamine salvage pathway, HMP/HET => TMP (module M00899, partly present)
(1) 5-(2-Hydroxyethyl)-4-methylthiazole => 4-Methyl-5-(2-phosphooxyethyl)thiazole. Reaction R04448. No gene is listed for this step.
(2) New starting compound: 4-Amino-5-hydroxymethyl-2-methylpyrimidine => 4-Amino-2-methyl-5-(phosphooxymethyl)pyrimidine. ATP + 4-Amino-5-hydroxymethyl-2-methylpyrimidine <=> ADP + 4-Amino-2-methyl-5-(phosphooxymethyl)pyrimidine (R03471, EC 2.7.1.49). Catalysed by hydroxymethylpyrimidine/phosphomethylpyrimidine kinase: SG18_05325, SG18_18805.
(3) 4-Amino-2-methyl-5-(phosphooxymethyl)pyrimidine => 4-Amino-5-hydroxymethyl-2-methylpyrimidine diphosphate. ATP + 4-Amino-2-methyl-5-(phosphooxymethyl)pyrimidine <=> ADP + 4-Amino-5-hydroxymethyl-2-methylpyrimidine diphosphate (R04509, EC 2.7.4.7). Catalysed by hydroxymethylpyrimidine/phosphomethylpyrimidine kinase: SG18_05325, SG18_18805.
(4) 4-Amino-5-hydroxymethyl-2-methylpyrimidine diphosphate + 4-Methyl-5-(2-phosphooxyethyl)thiazole => Thiamin monophosphate. 4-Amino-5-hydroxymethyl-2-methylpyrimidine diphosphate + 4-Methyl-5-(2-phosphooxyethyl)thiazole <=> Diphosphate + Thiamin monophosphate (R03223, EC 2.5.1.3). Catalysed by thiamine-phosphate pyrophosphorylase: SG18_06985.

Further reactions
  Aminoimidazole ribotide => 4-Amino-2-methyl-5-(phosphooxymethyl)pyrimidine. Aminoimidazole ribotide + S-Adenosyl-L-methionine <=> 4-Amino-2-methyl-5-(phosphooxymethyl)pyrimidine + 5'-Deoxyadenosine + L-Methionine + Formate + CO (R03472, EC 4.1.99.17). Catalysed by phosphomethylpyrimidine synthase: SG18_03000.
  Glycine => Iminoglycine. Glycine + Oxygen <=> Iminoglycine + Hydrogen peroxide (R07463, EC 1.4.3.19). Catalysed by glycine oxidase: SG18_07000.
  [Enzyme]-cysteine + L-Cysteine => [Enzyme]-S-sulfanylcysteine. [Enzyme]-cysteine + L-Cysteine <=> [Enzyme]-S-sulfanylcysteine + L-Alanine (R07460, EC 2.8.1.7). Catalysed by cysteine desulfurase: SG18_10525, SG18_15665, SG18_16450.
